D-Glutamine and D-glutamate metabolism in Methylobacterium sp. 4-46
Subsystem of KBase model GCF_000019365.1, a genome-scale metabolic model of Methylobacterium sp. 4-46. It holds 3 reactions and 3 genes.
The model file names no subsystems; reactions are grouped by the subsystem or pathway that their identifiers have in BiGG, VMH, KEGG or MetaCyc, so a group may be only a fragment of its pathway.

reaction | equation | compartment | EC | gene rule | PMID
rxn02286_c0: UDP-N-acetylmuramate:L-alanine ligase (ADP-forming) | ATP + L-Alanine + UDP-MurNAc => ADP + Phosphate + H+ + UDP-N-acetylmuramoyl-L-alanine | cytosol | 6.3.2.8 | M446_RS32470 | -
rxn02008_c0: UDP-N-acetylmuramoyl-L-alanine:D-glutamate ligase(ADP-forming) | ATP + D-Glutamate + UDP-N-acetylmuramoyl-L-alanine => ADP + Phosphate + H+ + UDP-N-acetylmuramoyl-L-alanyl-D-glutamate | cytosol | 6.3.2.9 | M446_RS07935 | -
rxn00193_c0: glutamate racemase | L-Glutamate <=> D-Glutamate | cytosol | 5.1.1.3 | M446_RS10700 | -

Genes: M446_RS32470, M446_RS07935, M446_RS10700